# RNA processing > organelle machinery > pre-RNA splicing > plastidial RNA splicing > splicing factor (CRR16)

Organism: Manihot esculenta
Source: MapMan bin assignment (MapMan store resource 540)

Genes assigned to this bin (2):
- LOC110616806 (pentatricopeptide repeat-containing protein At1g02150)
- LOC110615731 (pentatricopeptide repeat-containing protein At1g02150)

Identifier: 16.6.1.1.17
Parent bin: RNA processing > organelle machinery > pre-RNA splicing > plastidial RNA splicing
